Pathway: Glycine, serine and threonine metabolism - Rickettsia rhipicephali
KEGG pathway rre00260
Organism: Rickettsia rhipicephali (Prokaryotes > Bacteria > Alphaproteobacteria > Rickettsia)
Projected from a reference pathway through KEGG orthologs, so not all of it need apply to this organism.
Class: Metabolism > Amino acid metabolism

Serine is derived from 3-phospho-D-glycerate, an intermediate of glycolysis, and glycine is derived from serine. Threonine is an essential amino acid, which animals cannot synthesize. In bacteria and plants, threonine is derived from aspartate.

Reactions:
L-Aspartate => 4-Phospho-L-aspartate. ATP + L-Aspartate <=> ADP + 4-Phospho-L-aspartate (R00480, EC 2.7.2.4). Catalysed by aspartate kinase: MCC_06990.
4-Phospho-L-aspartate => L-Aspartate 4-semialdehyde. L-Aspartate 4-semialdehyde + Orthophosphate + NADP+ <=> 4-Phospho-L-aspartate + NADPH + H+ (R02291, EC 1.2.1.11). Catalysed by aspartate-semialdehyde dehydrogenase: MCC_02970.
Glycine <=> L-Serine. 5,10-Methylenetetrahydrofolate + Glycine + H2O <=> Tetrahydrofolate + L-Serine (R00945, EC 2.1.2.1). Catalysed by glycine hydroxymethyltransferase: glyA (MCC_06910).
Glycine => 5-Aminolevulinate. Succinyl-CoA + Glycine <=> 5-Aminolevulinate + CoA + CO2 (R00830, EC 2.3.1.37). Catalysed by 5-aminolevulinate synthase: MCC_00105.
L-Serine => Phosphatidylserine. CDP-diacylglycerol + L-Serine <=> CMP + Phosphatidylserine (R01800, EC 2.7.8.8). Catalysed by CDP-diacylglycerol---serine O-phosphatidyltransferase: MCC_02395.
